DNA replication - Candidatus Syntrophocurvum alkaliphilum
KEGG pathway salq03030
Organism: Candidatus Syntrophocurvum alkaliphilum (Prokaryotes > Bacteria > Clostridia > Syntrophocurvum)
The steps and any description are KEGG's general ones. This genome's genes are matched to them by orthology.
Class: Genetic Information Processing > Replication and repair

A complex network of interacting proteins and enzymes is required for DNA replication. Generally, DNA replication follows a multistep enzymatic pathway. At the DNA replication fork, a DNA helicase (DnaB or MCM complex) precedes the DNA synthetic machinery and unwinds the duplex parental DNA in cooperation with the SSB or RPA. On the leading strand, replication occurs continuously in a 5 to 3 direction, whereas on the lagging strand, DNA replication occurs discontinuously by synthesis and joining of short Okazaki fragments. In prokaryotes, the leading strand replication apparatus consists of a DNA polymerase (pol III core), a sliding clamp (beta), and a clamp loader (gamma delta complex). The DNA primase (DnaG) is needed to form RNA primers. Normally, during replication of the lagging-strand DNA template, an RNA primer is removed either by an RNase H or by the 5 to 3 exonuclease activity of DNA pol I, and the DNA ligase joins the Okazaki fragments. In eukaryotes, three DNA polymerases (alpha, delta, and epsilon) have been identified. DNA primase forms a permanent complex with DNA polymerase alpha. PCNA and RFC function as a clamp and a clamp loader. FEN 1 and RNase H1 remove the RNA from the Okazaki fragments and DNA ligase I joins the DNA.

## Genes
* SYNTR_1596: DNA polymerase III alpha subunit [K02337; EC 2.7.7.7]
* SYNTR_0615: DNA polymerase III polC-type [K03763; EC 2.7.7.7]
* SYNTR_2004: DNA polymerase III subunits gamma and tau [K02343; EC 2.7.7.7]
* SYNTR_1988: hypothetical protein [K02341; EC 2.7.7.7]
* SYNTR_1412: hypothetical protein [K02340; EC 2.7.7.7]
* SYNTR_2013: DNA polymerase III beta subunit [K02338; EC 2.7.7.7]
* SYNTR_0965: Replicative DNA helicase (DnaB) [K02314; EC 5.6.2.3]
* SYNTR_1376: DNA primase DnaG [K02316; EC 2.7.7.101]
* SYNTR_2048: Single-stranded DNA-binding protein [K03111]
* SYNTR_2276: Ribonuclease HI [K03469; EC 3.1.26.4]
* SYNTR_1360: Ribonuclease HII [K03470; EC 3.1.26.4]
* SYNTR_1587: DNA polymerase I [K02335; EC 2.7.7.7]
* SYNTR_0233: DNA ligase (NAD(+)) [K01972; EC 6.5.1.2]
